Organism: Aquilegia oxysepala
Source: MapMan bin assignment (PLAZA 5.0)

Genes assigned to this bin (2):
- Aqoxy3G02032
- Aqoxy7G01308

MapMan bin: Chromatin organisation > post-translational histone modification > histone lysine methylation > class-I histone methyltransferase activities > PRC2 histone methylation complex > associated protein factors > histone H3 methylation reader (PWO)
Identifier: 12.3.3.2.1.2.6
Parent bin: Chromatin organisation > post-translational histone modification > histone lysine methylation > class-I histone methyltransferase activities > PRC2 histone methylation complex > associated protein factors
